One subsystem of EMBL GEMs Sphingomonas phyllosphaerae FA2, a genome-scale metabolic model of Sphingomonas phyllosphaerae FA2: 79 reactions and 5 genes.
The model file names no subsystems; reactions are grouped by the subsystem or pathway that their identifiers have in BiGG, VMH, KEGG or MetaCyc, so a group may be only a fragment of its pathway.

1. (R)-Propane-1,2-diol transport via diffusion (extracellular to periplasm)
   (R)-Propane-1,2-diol [extracellular space] <-> (R)-Propane-1,2-diol [periplasm]

2. 3 hydroxyphenylacetic acid transport via diffusion extracellular to periplasm
   3 Hydroxyphenylacetic acid [extracellular space] <-> 3 Hydroxyphenylacetic acid [periplasm]
   Genes: WP_028965761.1

3. 5-Dehydro-D-gluconate transport via diffusion (extracellular to periplasm)
   5-Dehydro-D-gluconate [extracellular space] <-> 5-Dehydro-D-gluconate [periplasm]

4. N-Acetyl-D-glucosamine transport via diffusion (extracellular to periplasm)
   N-Acetyl-D-glucosamine [extracellular space] <-> N-Acetyl-D-glucosamine [periplasm]

5. Acetate transport via diffusion (extracellular to periplasm)
   Acetate [extracellular space] <-> Acetate [periplasm]
   Genes: WP_028967708.1

6. Agmatine transport via diffusion (extracellular to periplasm)
   Agmatine [extracellular space] <-> Agmatine [periplasm]

7. Alpha-ketoglutarate transport via diffusion (extracellular to periplasm)
   2-Oxoglutarate [extracellular space] <-> 2-Oxoglutarate [periplasm]

8. GlcNAc-anhMurNAc transport via diffusion (extracellular to periplasm)
   N-Acetyl-D-glucosamine(anhydrous)N-Acetylmuramic acid [extracellular space] <-> N-Acetyl-D-glucosamine(anhydrous)N-Acetylmuramic acid [periplasm]

9. L-arabinose transport via diffusion (extracellular to periplasm)
   L-Arabinose [extracellular space] <-> L-Arabinose [periplasm]

10. L-arginine transport via diffusion (extracellular to periplasm)
   L-Arginine [extracellular space] <-> L-Arginine [periplasm]

11. Arsenite transport via diffusion (extracellular to periplasm)
   Arsenite [extracellular space] <-> Arsenite [periplasm]

12. L-aspartate transport via diffusion (extracellular to periplasm)
   L-Aspartate [extracellular space] <-> L-Aspartate [periplasm]

13. Butanesulfonate transport via diffusion (extracellular to periplasm)
   Butanesulfonate [extracellular space] <-> Butanesulfonate [periplasm]
   Genes: WP_028967708.1

14. Butyrate transport via diffusion (extracellular to periplasm)
   Butyrate (n-C4:0) [extracellular space] <-> Butyrate (n-C4:0) [periplasm]
   Genes: WP_028967708.1

15. Calcium (Ca+2) transport via diffusion (extracellular to periplasm), EC 3.6.3.8
   Calcium [extracellular space] <-> Calcium [periplasm]
   Genes: WP_028967708.1

16. Cadmium (Cd+2) transport via diffusion (extracellular to periplasm)
   Cadmium [extracellular space] <-> Cadmium [periplasm]
   Genes: WP_028967708.1

17. Citrate transport via diffusion (extracellular to periplasm)
   Citrate [extracellular space] <-> Citrate [periplasm]

18. Cellobiose transport transport via diffusion extracellular to periplasm
   Cellobiose [extracellular space] <-> Cellobiose [periplasm]
   Genes: WP_028965761.1

19. Cellobiose transport via permease
   Cellobiose [periplasm] -> Cellobiose [cytosol]

20. Chloride (Cl-1) transport via diffusion (extracellular to periplasm)
   Chloride [extracellular space] <-> Chloride [periplasm]
   Genes: WP_028967708.1

21. CO2 transport via diffusion (extracellular to periplasm)
   CO2 [extracellular space] <-> CO2 [periplasm]
   Genes: WP_028967708.1

22. Cobalt (Co+2) transport via diffusion (extracellular to periplasm)
   Co2+ [extracellular space] <-> Co2+ [periplasm]
   Genes: WP_028967708.1

23. Copper (Cu+2) transport via diffusion (extracellular to periplasm)
   Cu2+ [extracellular space] <-> Cu2+ [periplasm]
   Genes: WP_028967708.1

24. Copper (Cu+1) transport via diffusion (extracellular to periplasm)
   Cu+ [extracellular space] <-> Cu+ [periplasm]
   Genes: WP_028967708.1

25. D-arabinose transport via diffusion (extracellular to periplasm)
   D Arabinose [extracellular space] <-> D Arabinose [periplasm]
   Genes: WP_028965761.1

26. Decanoate transport via diffusion (extracellular to periplasm)
   Decanoate (n-C10:0) [extracellular space] <-> Decanoate (n-C10:0) [periplasm]

27. Ethanesulfonate transport via diffusion (extracellular to periplasm)
   Ethanesulfonate [extracellular space] <-> Ethanesulfonate [periplasm]
   Genes: WP_028967708.1

28. Ethanol transport via diffusion (extracellular to periplasm)
   Ethanol [extracellular space] <-> Ethanol [periplasm]
   Genes: WP_028967708.1

29. Iron (II) transport via diffusion (extracellular to periplasm)
   Fe2+ [extracellular space] <-> Fe2+ [periplasm]
   Genes: WP_028967708.1

30. Iron (III) transport via diffusion (extracellular to periplasm)
   Fe3+ [extracellular space] <-> Fe3+ [periplasm]
   Genes: WP_028967708.1

31. Formate transport via diffusion (extracellular to periplasm)
   Formate [extracellular space] <-> Formate [periplasm]
   Genes: WP_028967708.1

32. D-fructuronate transport via diffusion (extracellular)
   D-Fructuronate [extracellular space] <-> D-Fructuronate [periplasm]

33. L-fucose transport via diffusion (extracellular to periplasm)
   L-Fucose [extracellular space] <-> L-Fucose [periplasm]

34. Fumarate transport via diffusion (extracellular to periplasm)
   Fumarate [extracellular space] <-> Fumarate [periplasm]

35. Glycero-3-phosphoethanolamine transport via diffusion (extracellular to periplasm)
   Sn-Glycero-3-phosphoethanolamine [extracellular space] <-> Sn-Glycero-3-phosphoethanolamine [periplasm]

36. L-galactonate transport via diffusion (extracellular to periplasm)
   L-Galactonate [extracellular space] <-> L-Galactonate [periplasm]

37. D-galacturonate transport via diffusion (extracellular to periplasm)
   D-Galacturonate [extracellular space] <-> D-Galacturonate [periplasm]
   Genes: WP_028967708.1

38. Glucose transport via diffusion (extracellular to periplasm)
   D-Glucose [extracellular space] <-> D-Glucose [periplasm]
   Genes: WP_028966835.1

39. D-glucuronat transport via diffusion (extracellular to periplasm)
   D-Glucuronate [extracellular space] <-> D-Glucuronate [periplasm]
   Genes: WP_028967708.1

40. L-glutamate transport via diffusion (extracellular to periplasm)
   L-Glutamate [extracellular space] <-> L-Glutamate [periplasm]

41. Glycerol transport via diffusion (extracellular to periplasm)
   Glycerol [extracellular space] <-> Glycerol [periplasm]
   Genes: WP_028966835.1 or WP_028967708.1

42. Glutathione transport via diffusion (extracellular to periplasm)
   Reduced glutathione [extracellular space] <-> Reduced glutathione [periplasm]

43. H2O transport via diffusion (extracellular to periplasm)
   H2O [extracellular space] <-> H2O [periplasm]
   Genes: WP_028966564.1 or WP_028967708.1 or WP_051272762.1 (can also be spontaneous)

44. Hydrogen transport via diffusion (extracellular to periplasm)
   H2 [extracellular space] <-> H2 [periplasm]
   Genes: WP_028967708.1

45. Proton transport via diffusion (extracellular to periplasm)
   H+ [extracellular space] <-> H+ [periplasm]
   Genes: WP_028967708.1

46. Citrate transport via diffusion extracellular to periplasm
   Isocitrate [extracellular space] <-> Isocitrate [periplasm]

47. L-idonate transport via diffusion (extracellular to periplasm)
   L-Idonate [extracellular space] <-> L-Idonate [periplasm]

48. L-isoleucine transport via diffusion (extracellular to periplasm)
   L-Isoleucine [extracellular space] <-> L-Isoleucine [periplasm]
   Genes: WP_028967708.1

49. Isethionate transport via diffusion (extracellular to periplasm)
   Isethionic acid [extracellular space] <-> Isethionic acid [periplasm]
   Genes: WP_028967708.1

50. Potassium transport via diffusion (extracellular to periplasm)
   Potassium [extracellular space] <-> Potassium [periplasm]
   Genes: WP_028967708.1

51. L-leucine transport via diffusion (extracellular to periplasm)
   L-Leucine [extracellular space] <-> L-Leucine [periplasm]
   Genes: WP_028967708.1

52. D-Malate transport via diffusion (extracellular to periplasm)
   D-Malate [extracellular space] <-> D-Malate [periplasm]

53. Methanol transport via diffusion (extracellular to periplasm)
   Methanol [extracellular space] <-> Methanol [periplasm]
   Genes: WP_028967708.1

54. Magnesium (Mg+2) transport via diffusion (extracellular to periplasm)
   Magnesium [extracellular space] <-> Magnesium [periplasm]
   Genes: WP_028967708.1

55. Manganese (Mn+2) transport via diffusion (extracellular to periplasm)
   Mn2+ [extracellular space] <-> Mn2+ [periplasm]
   Genes: WP_028967708.1

56. Molybdate transport via diffusion (extracellular to periplasm)
   Molybdate [extracellular space] <-> Molybdate [periplasm]
   Genes: WP_028967708.1

57. Methanesulfonate transport via diffusion (extracellular to periplasm)
   Methanesulfonate [extracellular space] <-> Methanesulfonate [periplasm]
   Genes: WP_028967708.1

58. Sodium transport via diffusion (extracellular to periplasm)
   Sodium [extracellular space] <-> Sodium [periplasm]
   Genes: WP_028967708.1

59. Ammonia transport via diffusion (extracellular to periplasm)
   Ammonium [extracellular space] <-> Ammonium [periplasm]
   Genes: WP_028967708.1 (can also be spontaneous)

60. Nickel transport via diffusion (extracellular to periplasm)
   Nickel [extracellular space] <-> Nickel [periplasm]
   Genes: WP_028967708.1

61. Nitrite transport via diffusion (extracellular to periplasm)
   Nitrite [extracellular space] <-> Nitrite [periplasm]
   Genes: WP_028967708.1

62. Nitrate transport via diffusion (extracellular to periplasm)
   Nitrate [extracellular space] <-> Nitrate [periplasm]
   Genes: WP_028967708.1

63. Oxaloacetate transport via diffusion extracellular to periplasm, EC 5.3.2.2
   Oxaloacetate [extracellular space] <-> Oxaloacetate [periplasm]

64. Octanoate transport via diffusion (extracellular to periplasm)
   Octanoate (n-C8:0) [extracellular space] <-> Octanoate (n-C8:0) [periplasm]

65. Orotate transport via diffusion (extracellular to periplasm)
   Orotate [extracellular space] <-> Orotate [periplasm]

66. Phosphate transport via diffusion (extracellular to periplasm)
   Phosphate [extracellular space] <-> Phosphate [periplasm]
   Genes: WP_028967708.1

67. Propionate transport via diffusion
   Propionate (n-C3:0) [extracellular space] <-> Propionate (n-C3:0) [periplasm]
   Genes: WP_028967708.1

68. L-Prolinylglycine transport via diffusion (extracellular to periplasm)
   L-Prolinylglycine [extracellular space] <-> L-Prolinylglycine [periplasm]

69. Pyruvate transport via diffusion (extracellular to periplasm)
   Pyruvate [extracellular space] <-> Pyruvate [periplasm]
   Genes: WP_028967708.1

70. Raffinose transport transport via diffusion extracellular to periplasm
   Raffinose [extracellular space] <-> Raffinose [periplasm]
   Genes: WP_028965761.1

71. Shikimate transport via diffusion (extracellular to periplasm)
   Shikimate [extracellular space] <-> Shikimate [periplasm]

72. Sulfate transport via diffusion (extracellular to periplasm)
   Sulfate [extracellular space] <-> Sulfate [periplasm]
   Genes: WP_028967708.1

73. Sulfoaceate transport via diffusion (extracellular to periplasm)
   Sulfoacetate [extracellular space] <-> Sulfoacetate [periplasm]
   Genes: WP_028967708.1

74. Taurine transport via diffusion (extracellular to periplasm)
   Taurine [extracellular space] <-> Taurine [periplasm]
   Genes: WP_028967708.1

75. Trehalose transport via diffusion (extracellular to periplasm)
   Trehalose [extracellular space] <-> Trehalose [periplasm]

76. Urea transport via diffusion (extracellular to periplasm)
   Urea [extracellular space] <-> Urea [periplasm]

77. L-valine transport via diffusion (extracellular to periplasm)
   L-Valine [extracellular space] <-> L-Valine [periplasm]
   Genes: WP_028967708.1

78. D-xylose transport via diffusion (extracellular to periplasm)
   D-Xylose [extracellular space] <-> D-Xylose [periplasm]

79. Zinc (Zn+2) transport via diffusion (extracellular to periplasm)
   Zinc [extracellular space] <-> Zinc [periplasm]
   Genes: WP_028967708.1

Genes: WP_028965761.1, WP_028967708.1, WP_028966835.1, WP_028966564.1, WP_051272762.1

Subsystem: Transport, Outer Membrane Porin